Organism: Actinidia chinensis
Source: MapMan bin assignment (PLAZA 5.0)

Preprophase microtubule organization (35):
Actinidia01943, Actinidia02551, Actinidia04108, Actinidia04816, Actinidia05129, Actinidia05838, Actinidia06850, Actinidia07573, Actinidia09497, Actinidia09957, Actinidia10702, Actinidia13840, Actinidia14869, Actinidia16134, Actinidia16261, Actinidia16634, Actinidia16635, Actinidia17589, Actinidia18984, Actinidia19621, Actinidia19845, Actinidia24643, Actinidia26255, Actinidia28666, Actinidia29191,
Actinidia30426, Actinidia31718, Actinidia35042, Actinidia35312, Actinidia36250, Actinidia37570, Actinidia39358, Actinidia39446, Actinidia39822, Actinidia40243

Formation (38):
Actinidia01215, Actinidia01466, Actinidia02067, Actinidia02086, Actinidia02973, Actinidia03396, Actinidia03411, Actinidia05793, Actinidia07124, Actinidia07470, Actinidia08439, Actinidia09491, Actinidia10138, Actinidia11095, Actinidia11398, Actinidia12684, Actinidia13092, Actinidia13460, Actinidia14489, Actinidia14691, Actinidia19048, Actinidia19691, Actinidia20243, Actinidia23730, Actinidia24089,
Actinidia25045, Actinidia25925, Actinidia25939, Actinidia28119, Actinidia28505, Actinidia30958, Actinidia33470, Actinidia34038, Actinidia35956, Actinidia37585, Actinidia38438, Actinidia40036, Actinidia40260

Phragmoplast microtubule organization (16):
Actinidia03811, Actinidia04906, Actinidia05061, Actinidia06349, Actinidia11355, Actinidia12021, Actinidia16461, Actinidia19043, Actinidia20820, Actinidia21650, Actinidia21879, Actinidia22458, Actinidia33463, Actinidia35800, Actinidia36465, Actinidia38803

Phragmoplast disassembly (20):
Actinidia00817, Actinidia01786, Actinidia01921, Actinidia03761, Actinidia05596, Actinidia05705, Actinidia08506, Actinidia08825, Actinidia10050, Actinidia17512, Actinidia18922, Actinidia20630, Actinidia23498, Actinidia25233, Actinidia27368, Actinidia37281, Actinidia39618, Actinidia39699, Actinidia39775, Actinidia40161

Endoplasmic reticulum (ER) reorganisation (30):
Actinidia40208, Actinidia32146, Actinidia35428, Actinidia39114, Actinidia23641, Actinidia21760, Actinidia20571, Actinidia05693, Actinidia31539, Actinidia35099, Actinidia27970, Actinidia18919, Actinidia07797, Actinidia18657, Actinidia28454, Actinidia17479, Actinidia21759, Actinidia27179, Actinidia12779, Actinidia05692, Actinidia30856, Actinidia37119, Actinidia27181, Actinidia15610, Actinidia26057,
Actinidia07364, Actinidia29138, Actinidia13788, Actinidia12526, Actinidia23448

MapMan bin: Cell cycle organisation > cytokinesis
Identifier: 13.4
Parent bin: Cell cycle organisation
Child terms with annotated genes: Cell cycle organisation > cytokinesis > preprophase microtubule organization (35); Cell cycle organisation > cytokinesis > cell-plate formation (38); Cell cycle organisation > cytokinesis > phragmoplast microtubule organization (16); Cell cycle organisation > cytokinesis > phragmoplast disassembly (20); Cell cycle organisation > cytokinesis > endoplasmic reticulum (ER) reorganisation (30)
